# IQCE
Organism: Homo sapiens
Evidence: text mining, prediction, high-throughput screens or automatic expansion of pathway diagrams; not curated as such by hand
Identifier: Q6IPM2
Protein name: IQ domain-containing protein E

Text-mined or predicted regulation:
- Transcription factors without a cited paper, each regulates transcription of IQCE: BATF, BCL11A, CHD2, E2F6, EBF1, EP300, IRF4, MEF2A, MEF2C, PAX5, POU2F2, SP1, SPI1, TCF12, USF1, ZEB1 [ENCODE-distal]; BHLHE22, CLOCK, HSF1, KLF5, SMAD4 [ReMap, DoRothEA confidence D]; CEBPA [HOCOMOCO, PAZAR, DoRothEA confidence C]; CTCF, E2F4, ETS1, FOS, HNF4A, MITF, PRDM14, STAT1, TFAP2C [PAZAR, DoRothEA confidence D]; EGR1 [ENCODE-distal, PAZAR, DoRothEA confidence D]; NR3C1 [ENCODE-proximal]